# Spliceosome - Formica exsecta (narrow-headed ant)
KEGG pathway fex03040
Organism: Formica exsecta (narrow-headed ant) (Eukaryotes > Animals > Insects > Hymenoptera)
Derived from the reference map by orthology, which does not show that the pathway is active here.
Class: Genetic Information Processing > Transcription

## Genes
* 115234530: U1 spliceosomal RNA [K14276]
* 115234531: U1 spliceosomal RNA [K14276]
* 115237771: U1 spliceosomal RNA [K14276]
* 115237842: U1 spliceosomal RNA [K14276]
* 115238653: U1 spliceosomal RNA [K14276]
* 115241253: U1 spliceosomal RNA [K14276]
* 115245330: U1 spliceosomal RNA [K14276]
* 115234532: U2 spliceosomal RNA [K14277]
* 115234533: U2 spliceosomal RNA [K14277]
* 115235117: U2 spliceosomal RNA [K14277]
* 115236092: U2 spliceosomal RNA [K14277]
* 115245423: U2 spliceosomal RNA [K14277]
* 115245654: U2 spliceosomal RNA [K14277]
* 115232873: U4 spliceosomal RNA [K14278]
* 115232874: U4 spliceosomal RNA [K14278]
* 115232875: U4 spliceosomal RNA [K14278]
* 115233368: U4 spliceosomal RNA [K14278]
* 115235118: U5 spliceosomal RNA [K14279]
* 115241834: U5 spliceosomal RNA [K14279]
* 115243729: U5 spliceosomal RNA [K14279]
* 115240466: U6 spliceosomal RNA [K14280]
* 115243730: U6 spliceosomal RNA [K14280]
* 115245520: U6 spliceosomal RNA [K14280]
* 115245615: U6 spliceosomal RNA [K14280]
* Prp5 (115240010): probable ATP-dependent RNA helicase DDX46 [K12811; EC 5.6.2.7]
* Hel25E (115233425): ATP-dependent RNA helicase WM6 [K12812; EC 5.6.2.7]
* l(2)37Cb (115238759): pre-mRNA-splicing factor ATP-dependent RNA helicase DHX16 [K12813; EC 5.6.2.6]
* l(1)G0007 (115243443): pre-mRNA-splicing factor ATP-dependent RNA helicase PRP16 [K12815; EC 5.6.2.6]
* 115237192: pre-mRNA-processing factor 17-like [K12816]
* 115237193: pre-mRNA-processing factor 17-like [K12816]
* Prp18 (115236264): pre-mRNA-splicing factor 18 [K12817]
* pea (115236862): ATP-dependent RNA helicase DHX8 [K12818; EC 5.6.2.6]
* Slu7 (115233126): pre-mRNA-splicing factor Slu7 [K12819]
* Dhx15 (115239523): putative pre-mRNA-splicing factor ATP-dependent RNA helicase PRP1 isoform X1 [K12820; EC 5.6.2.6]
* SmB (115244553): small nuclear ribonucleoprotein-associated protein B [K11086]
* SmD1 (115241310): probable small nuclear ribonucleoprotein Sm D1 [K11087]
* SmD2 (115243960): probable small nuclear ribonucleoprotein Sm D2 [K11096]
* SmD3 (115239678): small nuclear ribonucleoprotein Sm D3 [K11088]
* SmE (115240797): probable small nuclear ribonucleoprotein E [K11097]
* SmF (115240836): small nuclear ribonucleoprotein F [K11098]
* SNRPG (115245373): probable small nuclear ribonucleoprotein G [K11099]
* snRNP-U1-70K (115237142): U1 small nuclear ribonucleoprotein 70 kDa [K11093]
* snRNP-U1-C (115237250): U1 small nuclear ribonucleoprotein C [K11095]
* Prp40 (115237198): pre-mRNA-processing factor 40 homolog A [K12821]
* 115235015: RNA-binding protein 25 [K12822]
* 115236811: ATP-dependent RNA helicase dbp2-like [K12823; EC 5.6.2.7]
* 115236817: ATP-dependent RNA helicase dbp2-like [K12823; EC 5.6.2.7]
* 115235719: transcription elongation regulator 1 isoform X1 [K12824]
* 115244060: RNA-binding protein cabeza-like isoform X1 [K13098]
* U2A (115245327): probable U2 small nuclear ribonucleoprotein A' [K11092]
* snf (115233776): U1 small nuclear ribonucleoprotein A [K11094]
* Sf3a1 (115242959): splicing factor 3A subunit 1 isoform X1 [K12825]
* Sf3a2 (115243436): splicing factor 3A subunit 2 [K12826]
* noi (115240120): splicing factor 3A subunit 3 [K12827]
* Sf3b1 (115240257): splicing factor 3B subunit 1 [K12828]
* Sf3b2 (115237074): splicing factor 3B subunit 2 [K12829]
* Sf3b3 (115238847): splicing factor 3B subunit 3 [K12830]
* Spx (115237153): splicing factor 3B subunit 4 [K12831]
* Sf3b5 (115235490): splicing factor 3B subunit 5 [K12832]
* Sf3b6 (115244253): splicing factor 3B subunit 6 isoform X1 [K12833]
* Phf5a (115243905): PHD finger-like domain-containing protein 5A [K12834]
* 115234698: ATP-dependent RNA helicase DDX42 [K12835; EC 5.6.2.7]
* U2af38 (115238675): splicing factor U2af 38 kDa subunit-like [K12836]
* 115246318: splicing factor U2af 38 kDa subunit-like [K12836]
* U2af50 (115240769): splicing factor U2AF 50 kDa subunit isoform X1 [K12837]
* hfp (115238984): poly(U)-binding-splicing factor half pint isoform X1 [K12838]
* Spf30 (115233272): survival of motor neuron-related-splicing factor 30 isoform X1 [K12839]
* Spf45 (115240642): splicing factor 45 [K12840]
* scaf6 (115233735): calcium homeostasis endoplasmic reticulum protein isoform X1 [K12841]
* 115239543: U2 snRNP-associated SURP motif-containing protein isoform X1 [K12842]
* 115233987: U6 snRNA-associated Sm-like protein LSm2 [K12621]
* LSm3 (115233569): sm-like protein LSM3A [K12622]
* 115233411: U6 snRNA-associated Sm-like protein LSm4 [K12623]
* 115238494: U6 snRNA-associated Sm-like protein LSm5 [K12624]
* 115241237: U6 snRNA-associated Sm-like protein LSm6 [K12625]
* LSm7 (115243951): U6 snRNA-associated Sm-like protein LSm7 isoform X1 [K12626]
* 115240606: U6 snRNA-associated Sm-like protein LSm8 [K12627]
* Prp3 (115241448): U4/U6 small nuclear ribonucleoprotein Prp3 [K12843]
* U4-U6-60K (115242639): U4/U6 small nuclear ribonucleoprotein Prp4 [K12662]
* 115234429: peptidyl-prolyl cis-trans isomerase H [K09567; EC 5.2.1.8]
* Prp31 (115233574): U4/U6 small nuclear ribonucleoprotein Prp31 [K12844]
* hoip (115235905): NHP2-like protein 1 [K12845]
* ytr (115238989): U4/U6.U5 small nuclear ribonucleoprotein 27 kDa protein [K12846]
* Usp39 (115243430): U4/U6.U5 tri-snRNP-associated protein 2 [K12847]
* 115240691: U4/U6.U5 tri-snRNP-associated protein 1 [K11984]
* 115236408: zinc finger matrin-type protein 2 isoform X1 [K12848]
* Prp38 (115234862): pre-mRNA-splicing factor 38A [K12849]
* 115233584: pre-mRNA-splicing factor 38B-like [K12850]
* 115233765: 116 kDa U5 small nuclear ribonucleoprotein component [K12852]
* l(3)72Ab (115240639): putative U5 small nuclear ribonucleoprotein 200 kDa helicase [K12854; EC 5.6.2.6]
* Prp6 (115233169): pre-mRNA-processing factor 6 [K12855]
* 115233199: pre-mRNA-processing factor 6-like [K12855]
* Prp8 (115236508): pre-mRNA-processing-splicing factor 8 [K12856]
* 115234103: U5 small nuclear ribonucleoprotein 40 kDa protein [K12857]
* 115242862: probable ATP-dependent RNA helicase DDX23 [K12858; EC 5.6.2.7]
* 115236418: thioredoxin-like protein 4A [K12859]
* 115236419: thioredoxin-like protein 4A [K12859]
* Prp19 (115242157): LOW QUALITY PROTEIN: pre-mRNA-processing factor 19 [K10599; EC 2.3.2.27]
* Cdc5 (115241762): cell division cycle 5-like protein [K12860]
* BCAS2 (115239004): pre-mRNA-splicing factor SPF27 [K12861]
* Tango4 (115240503): LOW QUALITY PROTEIN: pleiotropic regulator 1 [K12862]
* c12.1 (115241164): protein CWC15 homolog B [K12863]
* 115243075: beta-catenin-like protein 1 isoform X1 [K12864]
* 115232816: heat shock 70 kDa protein cognate 4-like [K03283]
* Hsc70-4 (115236210): heat shock 70 kDa protein cognate 4 [K03283]
* 115241919: heat shock 70 kDa protein cognate 4-like [K03283]
* PQBP1 (115244406): polyglutamine-binding protein 1 [K12865]
* 115245426: WW domain-binding protein 11-like [K12866]
* Bx42 (115244148): puff-specific protein Bx42 [K06063]
* fand (115233718): pre-mRNA-splicing factor SYF1-like [K12867]
* 115239925: pre-mRNA-splicing factor Syf2 [K12868]
* crn (115233856): protein crooked neck [K12869]
* 115242846: pre-mRNA-splicing factor ISY1 homolog [K12870]
* Cypl (115239826): peptidyl-prolyl cis-trans isomerase-like 1 [K12733; EC 5.2.1.8]
* 115239666: peptidyl-prolyl cis-trans isomerase E isoform X1 [K09564; EC 5.2.1.8]
* 115241875: coiled-coil domain-containing protein 12 [K12871]
* 115238544: pre-mRNA-splicing factor RBM22 [K12872]
* l(1)10Bb (115240889): protein BUD31 homolog [K12873]
* 115234274: RNA helicase aquarius isoform X1 [K12874]
* Acn (115241188): apoptotic chromatin condensation inducer in the nucleus isoform X1 [K12875]
* 115237221: eukaryotic initiation factor 4A-III [K13025; EC 5.6.2.7]
* tsu (115244575): RNA-binding protein 8A isoform X1 [K12876]
* 115244576: RNA-binding protein 8A-like [K12876]
* mago (115243403): protein mago nashi homolog [K12877]
* Hpr1 (115243268): THO complex subunit 1 isoform X1 [K12878]
* tho2 (115236130): THO complex subunit 2 isoform X1 [K12879]
* tex (115236308): THO complex subunit 3 [K12880]
* Ref1 (115241416): THO complex subunit 4 [K12881]
* Cbp80 (115236172): nuclear cap-binding protein subunit 1 [K12882]
* Cbp20 (115245070): nuclear cap-binding protein subunit 2 [K12883]
* Hrb87F (115238811): heterogeneous nuclear ribonucleoprotein A1, A2/B1 homolog isoform X1 [K12741]
* HnRNP-K (115235347): heterogeneous nuclear ribonucleoprotein K isoform X1 [K12886]
* SF2 (115240404): serine/arginine-rich splicing factor 1B [K12890]
* SC35 (115236059): serine/arginine-rich splicing factor 2 [K12891]
* B52 (115244767): serine-arginine protein 55-like isoform X1 [K12893]
* 115238382: serine/arginine-rich splicing factor 7-like isoform X1 [K12896]
* 115242916: RNA-binding protein 1-like isoform X1 [K12896]
* 115242781: transformer-2 protein homolog beta isoform X1 [K12897]
